Organism: Cyclonatronum proteinivorum Omega, genome GCF_003353065.1 (Other_Bacteria); 1 of 9 orthologous groups of one pathway present.

- LpxD, UDP-3-O-[3-hydroxymyristoyl] glucosamine N-acyltransferase (COG1044; EC 2.3.1.191): CYPRO_RS11905 (WP_114984822.1, 219 aa)
  a UDP-3-O-[(3R)-3-hydroxyacyl]-alpha-D-glucosamine + a (3R)-hydroxyacyl-[ACP] = a UDP-2-N,3-O-bis[(3R)-3-hydroxyacyl]-alpha-D-glucosamine + holo-[ACP] + H(+)
Not found in this genome: LpxA (COG1043), LpxC (COG0774), LpxB (COG0763), LpxK (COG1663), KdsA (COG2877), KdsB (COG1212), KdtA (COG1519), LpxP (COG1560)

Pathway or system: Lipid A biosynthesis.
